# Lipid metabolism > glycerolipid biosynthesis > phosphatidate > plastidial phosphatidate biosynthesis

Organism: Chenopodium quinoa
Source: MapMan bin assignment (PLAZA 5.0)

Lipid metabolism > glycerolipid biosynthesis > phosphatidate > plastidial phosphatidate biosynthesis > dihydroxyacetone phosphate reductase (SFD1) (2):
- AUR62024939
- AUR62030605

Lipid metabolism > glycerolipid biosynthesis > phosphatidate > plastidial phosphatidate biosynthesis > glycerol-3-phosphate acyltransferase (ATS1) (2):
LOC110730114, LOC110732611

Lipid metabolism > glycerolipid biosynthesis > phosphatidate > plastidial phosphatidate biosynthesis > lysophosphatidate acyltransferase (ATS2) (1):
- LOC110689319 (1-acyl-sn-glycerol-3-phosphate acyltransferase 1, chloroplastic-like)

Identifier: 5.2.1.1
Parent bin: Lipid metabolism > glycerolipid biosynthesis > phosphatidate
Child terms with annotated genes: Lipid metabolism > glycerolipid biosynthesis > phosphatidate > plastidial phosphatidate biosynthesis > dihydroxyacetone phosphate reductase (SFD1) (2); Lipid metabolism > glycerolipid biosynthesis > phosphatidate > plastidial phosphatidate biosynthesis > glycerol-3-phosphate acyltransferase (ATS1) (2); Lipid metabolism > glycerolipid biosynthesis > phosphatidate > plastidial phosphatidate biosynthesis > lysophosphatidate acyltransferase (ATS2) (1)
